L-lysine degradation via saccharopine pathway in Rhizophagus irregularis DAOM 197198w

Class: Amino-acid degradation. Proteins placed by automatic annotation (unreviewed entries).

Other members. Genes: RirG_107180 (A0A015KL19), RirG_056540 (A0A015LME2)
